# Redox homeostasis > tocopherol biosynthesis > tocopherol cyclase (VTE1/TC)

Organism: Coffea canephora
Source: MapMan bin assignment (PLAZA 5.0)

Genes assigned to this bin (2):
- Cc07_g15020
- Cc08_g09240

Identifier: 10.6.5
Parent bin: Redox homeostasis > tocopherol biosynthesis
